Purine catabolism in Paeniclostridium sordellii UMC4401
Subsystem of AGORA2 Paeniclostridium sordellii UMC4401, a genome-scale metabolic model of Paeniclostridium sordellii UMC4401, version 2.01. It holds 9 reactions and 11 genes.
Reactions are grouped by the subsystem they have in other AGORA2 strains.

reaction | equation | compartment | EC | gene rule | PMID
5AIZCDC: 5aizc decarboxylase | 5-amino-1-(5-phospho-D-ribosyl)imidazole-4-carboxylate + H+ → 5-amino-1-(5-phospho-D-ribosyl)imidazole + CO2 | cytoplasm | 4.1.1.21 | (unknown gene and Paeniclostridium_sordellii_UMC4401__.RAST.CDS.2680) or Paeniclostridium_sordellii_UMC4401__.RAST.CDS.2680 | -
ADA: Adenosine Deaminase | Adenosine + H2O + H+ → Inosine + Ammonium | cytoplasm | 3.5.4.4 | Paeniclostridium_sordellii_UMC4401__.RAST.CDS.1516 or Paeniclostridium_sordellii_UMC4401__.RAST.CDS.1053 | -
PUNP5: Purine-Nucleoside Phosphorylase (Inosine) | Inosine + phosphate ⇌ Hypoxanthine + alpha-D-Ribose 1-phosphate | cytoplasm | 2.4.2.1, 2.4.2.15 | Paeniclostridium_sordellii_UMC4401__.RAST.CDS.1403 or Paeniclostridium_sordellii_UMC4401__.RAST.CDS.1598 or Paeniclostridium_sordellii_UMC4401__.RAST.CDS.2369 or Paeniclostridium_sordellii_UMC4401__.RAST.CDS.377 | -
PUNP6: Purine-Nucleoside Phosphorylase (Deoxyinosine) | Deoxyinosine + phosphate ⇌ 2-Deoxy-D-ribose 1-phosphate + Hypoxanthine | cytoplasm | 2.4.2.1, 2.4.2.4 | Paeniclostridium_sordellii_UMC4401__.RAST.CDS.1403 or Paeniclostridium_sordellii_UMC4401__.RAST.CDS.2369 or Paeniclostridium_sordellii_UMC4401__.RAST.CDS.1598 or Paeniclostridium_sordellii_UMC4401__.RAST.CDS.377 | -
PUNP2: Purine-Nucleoside Phosphorylase (Deoxyadenosine) | 2-deoxyadenosine + phosphate ⇌ 2-Deoxy-D-ribose 1-phosphate + Adenine | cytoplasm | 2.4.2.1 | Paeniclostridium_sordellii_UMC4401__.RAST.CDS.2369 or Paeniclostridium_sordellii_UMC4401__.RAST.CDS.1598 or Paeniclostridium_sordellii_UMC4401__.RAST.CDS.1403 or Paeniclostridium_sordellii_UMC4401__.RAST.CDS.377 | -
PUNP4: Purine-Nucleoside Phosphorylase (Deoxyguanosine) | Deoxyguanosine + phosphate ⇌ 2-Deoxy-D-ribose 1-phosphate + Guanine | cytoplasm | 2.4.2.1, 2.4.2.4 | Paeniclostridium_sordellii_UMC4401__.RAST.CDS.377 or Paeniclostridium_sordellii_UMC4401__.RAST.CDS.2369 or Paeniclostridium_sordellii_UMC4401__.RAST.CDS.1598 or Paeniclostridium_sordellii_UMC4401__.RAST.CDS.1403 | -
GUAD: Guanine Deaminase | Guanine + H2O + H+ → Ammonium + Xanthine | cytoplasm | 3.5.4.3 | Paeniclostridium_sordellii_UMC4401__.RAST.CDS.1939 | -
XPPTr: Xanthine phosphoribosyltransferase, reversible | Diphosphate + Xanthosine 5-phosphate ⇌ 5-Phospho-alpha-D-ribose 1-diphosphate + Xanthine | cytoplasm | 2.4.2.22, 2.4.2.8 | Paeniclostridium_sordellii_UMC4401__.RAST.CDS.2515 or Paeniclostridium_sordellii_UMC4401__.RAST.CDS.2927 or Paeniclostridium_sordellii_UMC4401__.RAST.CDS.2173 | -
PUNP3: Purine-Nucleoside Phosphorylase (Guanosine) | Guanosine + phosphate ⇌ Guanine + alpha-D-Ribose 1-phosphate | cytoplasm | 2.4.2.1, 2.4.2.15 | Paeniclostridium_sordellii_UMC4401__.RAST.CDS.377 or Paeniclostridium_sordellii_UMC4401__.RAST.CDS.1598 or Paeniclostridium_sordellii_UMC4401__.RAST.CDS.2369 or Paeniclostridium_sordellii_UMC4401__.RAST.CDS.1403 | -

Genes: Paeniclostridium_sordellii_UMC4401__.RAST.CDS.2680, Paeniclostridium_sordellii_UMC4401__.RAST.CDS.1516, Paeniclostridium_sordellii_UMC4401__.RAST.CDS.1053, Paeniclostridium_sordellii_UMC4401__.RAST.CDS.1939, Paeniclostridium_sordellii_UMC4401__.RAST.CDS.2369, Paeniclostridium_sordellii_UMC4401__.RAST.CDS.1598, Paeniclostridium_sordellii_UMC4401__.RAST.CDS.1403, Paeniclostridium_sordellii_UMC4401__.RAST.CDS.377, Paeniclostridium_sordellii_UMC4401__.RAST.CDS.2515, Paeniclostridium_sordellii_UMC4401__.RAST.CDS.2927, Paeniclostridium_sordellii_UMC4401__.RAST.CDS.2173